Glycolysis in Streptomyces hundungensis

Class: Carbohydrate degradation. Proteins placed by automatic annotation (unreviewed entries).

Sub-pathway: D-glyceraldehyde 3-phosphate and glycerone phosphate from D-glucose
Step 2 of 4: glucose-6-phosphate isomerase (EC 5.3.1.9). Genes: pgi (DWB77_05802, A0A387HJE2)
  alpha-D-glucose 6-phosphate = beta-D-fructose 6-phosphate [RHEA:11816]
Step 3 of 4: diphosphate--fructose-6-phosphate 1-phosphotransferase (EC 2.7.1.90). Genes: pfp (DWB77_05610, A0A387HIT2)
  beta-D-fructose 6-phosphate + diphosphate = beta-D-fructose 1,6-bisphosphate + phosphate + H(+) [RHEA:13613]
Step 3 of 4: 6-phosphofructokinase (EC 2.7.1.11). Genes: pfkA2_1 (DWB77_02494, A0A387HDN0), pfkA2_2 (DWB77_06493, A0A387HRD6)
  beta-D-fructose 6-phosphate + ATP = beta-D-fructose 1,6-bisphosphate + ADP + H(+) [RHEA:16109]
Step 4 of 4: fructose-bisphosphate aldolase (EC 4.1.2.13). Genes: fba (DWB77_04135, A0A387HNM7)
  beta-D-fructose 1,6-bisphosphate = D-glyceraldehyde 3-phosphate + dihydroxyacetone phosphate [RHEA:14729]

Sub-pathway: D-glyceraldehyde 3-phosphate from glycerone phosphate
Step 1 of 1: triose-phosphate isomerase (EC 5.3.1.1). Genes: tpiA (DWB77_05798, A0A387HQL0)
  D-glyceraldehyde 3-phosphate = dihydroxyacetone phosphate [RHEA:18585]

Sub-pathway: pyruvate from D-glyceraldehyde 3-phosphate
Step 2 of 5: phosphoglycerate kinase (EC 2.7.2.3). Genes: pgk (DWB77_05797, A0A387HJA4)
  (2R)-3-phosphoglycerate + ATP = (2R)-3-phospho-glyceroyl phosphate + ADP [RHEA:14801]
Step 3 of 5: phosphoglycerate mutase (2,3-diphosphoglycerate-dependent) (EC 5.4.2.11); phosphoglycerate mutase (2,3-diphosphoglycerate-independent) (EC 5.4.2.12). Genes: gpmA_2 (DWB77_03629, A0A387HFR0)
  (2R)-2-phosphoglycerate = (2R)-3-phosphoglycerate [RHEA:15901]
Step 4 of 5: phosphopyruvate hydratase (EC 4.2.1.11). Genes: eno (DWB77_04577, A0A387HJF9)
  (2R)-2-phosphoglycerate = phosphoenolpyruvate + H2O [RHEA:10164]
Step 5 of 5: pyruvate kinase (EC 2.7.1.40). Genes: pyk_1 (DWB77_02497, A0A387H959), pyk_2 (DWB77_05732, A0A387HI63)
  pyruvate + ATP = phosphoenolpyruvate + ADP + H(+) [RHEA:18157]
